A KEGG organism pathway
Organism: Chromobacterium vaccinii (Prokaryotes > Bacteria > Betaproteobacteria > Chromobacterium)
Derived from the reference map by orthology, which does not show that the pathway is active here.
Only part of this genome's gene assignments is listed here.

[Reactions]
* L-Tryptophan => Indole. L-Tryptophan + H2O <=> Indole + Pyruvate + Ammonia (R00673, EC 4.1.99.1). Catalysed by tryptophanase: tnaA (BKX93_18915).
* 3-Hydroxyanthranilate => Cinnavalininate. 2 3-Hydroxyanthranilate + 4 Oxygen <=> Cinnavalininate + 2 Superoxide + 2 Hydrogen peroxide + 2 H+ (R02670, EC 1.11.1.6). Catalysed by catalase: BKX93_03200, BKX93_08615.
* (Indol-3-yl)acetamide => Indole-3-acetate. (Indol-3-yl)acetamide + H2O <=> Indole-3-acetate + Ammonia (R03096, EC 3.5.1.4). Catalysed by amidase: BKX93_08265, BKX93_08590, BKX93_10955.
* 2-Oxoadipate => Glutaryl-CoA. 2-Oxoadipate + CoA + NAD+ <=> Glutaryl-CoA + CO2 + NADH + H+ (R01933, EC 1.2.1.-). Catalysed by dihydrolipoyl dehydrogenase: BKX93_00415, BKX93_12745, BKX93_18435; 2-oxoglutarate dehydrogenase E2 component (dihydrolipoamide succinyltransferase): BKX93_18425.
* Glutaryl-CoA => Crotonoyl-CoA. Glutaryl-CoA + Electron-transferring flavoprotein <=> Crotonoyl-CoA + Reduced electron-transferring flavoprotein + CO2 (R02488, EC 1.3.8.6). Catalysed by glutaryl-CoA dehydrogenase: BKX93_10350.
* Acetoacetyl-CoA => Acetyl-CoA. 2 Acetyl-CoA <=> CoA + Acetoacetyl-CoA (R00238, EC 2.3.1.9). Catalysed by acetyl-CoA C-acetyltransferase: BKX93_00680, BKX93_04435.

The pathway described above: Tryptophan metabolism - Chromobacterium vaccinii
KEGG pathway cvc00380
Class: Metabolism > Amino acid metabolism
